Plant reproduction > gametogenesis > female gametophyt
Cucumis sativus, MapMan bin assignment (MapMan store resource 536)

Identifier: 28.2.3
Parent bin: Plant reproduction > gametogenesis
Child terms with annotated genes: Plant reproduction > gametogenesis > female gametophyt > germ cell differentiation factor (RKD) (3); Plant reproduction > gametogenesis > female gametophyt > co-chaperone (GFA2) (1); Plant reproduction > gametogenesis > female gametophyt > RNA helicase (MAA3) (1); Plant reproduction > gametogenesis > female gametophyt > regulatory protein (GCD1) (1)

Plant reproduction > gametogenesis > female gametophyt > germ cell differentiation factor (RKD) (3):
csav3_3g019780, csav3_6g047870, csav3_4g035930

Plant reproduction > gametogenesis > female gametophyt > co-chaperone (GFA2) (1):
- csav3_7g031320

Plant reproduction > gametogenesis > female gametophyt > RNA helicase (MAA3) (1):
csav3_6g051830

Plant reproduction > gametogenesis > female gametophyt > regulatory protein (GCD1) (1):
csav3_3g002830
